Amino acid metabolism > biosynthesis > glutamate family > histidine > ATP phosphoribosyl transferase
Carica papaya, MapMan bin assignment (PLAZA 5.0)

Identifier: 4.1.1.2.2
Parent bin: Amino acid metabolism > biosynthesis > glutamate family > histidine

Genes assigned to this bin (1):
- Cpa.g.sc30.45
